Organism: Coniochaeta pulveracea. Proteins placed by automatic annotation (unreviewed entries).

Other members. Genes: DL546_002277 (A0A420XY02)

Pathway: pectin degradation (glycan metabolism) in Coniochaeta pulveracea.
